# Aminobenzoate degradation - Corynebacterium imitans
KEGG pathway cii00627
Organism: Corynebacterium imitans (Prokaryotes > Bacteria > Actinomycetota > Corynebacterium)
Genes are placed on KEGG's reference pathway by orthology. The organism may not use every step.
Only part of this genome's gene assignments is listed here.
Class: Metabolism > Xenobiotics biodegradation and metabolism

[Reactions]
Benzoyl phosphate => Benzoate. Benzoyl phosphate + H2O <=> Benzoate + Orthophosphate (R01421, EC 3.6.1.7). Catalysed by acylphosphatase: CIMIT_07830.
